# Biosynthesis of various antibiotics - Arthrobacter alpinus A3
KEGG pathway arw00998
Organism: Arthrobacter alpinus A3 (Prokaryotes > Bacteria > Actinomycetota > Arthrobacter)
Projected from a reference pathway through KEGG orthologs, so not all of it need apply to this organism.
Class: Metabolism > Biosynthesis of other secondary metabolites

Reactions
- Anthraniloyl-CoA => 2-Methylquinolin-4-ol. Anthraniloyl-CoA + 2 Malonyl-CoA <=> 2-Methylquinolin-4-ol + 3 CO2 + 3 CoA (R12049, EC 2.3.1.-). Catalysed by acyl carrier protein: MB46_09485, MB46_19175, MB46_19975.
- O-Phospho-L-serine => N-[(2S)-2-Amino-2-carboxyethyl]-L-glutamate. O-Phospho-L-serine + L-Glutamate <=> N-[(2S)-2-Amino-2-carboxyethyl]-L-glutamate + Orthophosphate (R11705, EC 2.5.1.140). Catalysed by N-(2-amino-2-carboxyethyl)-L-glutamate synthase: MB46_06295.
